Organism: Punica granatum
Source: MapMan bin assignment (PLAZA 5.0)

Complex (9):
PGR031G1330, PGR102G3110, PGR142G4355, PGR083G0584, PGR031G1837, PGR083G1711, PGR004G0320, PGR142G4399, PGR142G2807

Recruiting (5):
PGR031G2640, PGR119G0308, PGR031G0033, PGR031G1063, PGR044G1383

MapMan bin: Vesicle trafficking > ER export trafficking > Coat protein II (COPII) coatomer machinery
Identifier: 22.1.1
Parent bin: Vesicle trafficking > ER export trafficking
Child terms with annotated genes: Vesicle trafficking > ER export trafficking > Coat protein II (COPII) coatomer machinery > coat protein complex (9); Vesicle trafficking > ER export trafficking > Coat protein II (COPII) coatomer machinery > coat protein recruiting (5)
